Organism: Beta vulgaris
Source: MapMan bin assignment (PLAZA 5.0)

Component SMC1/TTN8 (1):
EL10As5g23471

Component SMC3/TTN7 (1):
EL10Ac7g16251

Mitotic-specific Kleisin-type component SCC1 (3):
EL10Ac4g10033, EL10Ac5g12161, EL10Ac9g21830

Meiotic-specific Kleisin-type component SYN1 (2):
EL10Ac2g04883, EL10Ac8g19300

Component SCC3 (1):
EL10Ac1g01562

MapMan bin: Cell cycle organisation > mitosis and meiosis > sister chromatid separation > cohesin regulator complex
Identifier: 13.3.4.1
Parent bin: Cell cycle organisation > mitosis and meiosis > sister chromatid separation
Child terms with annotated genes: Cell cycle organisation > mitosis and meiosis > sister chromatid separation > cohesin regulator complex > component SMC1/TTN8 (1); Cell cycle organisation > mitosis and meiosis > sister chromatid separation > cohesin regulator complex > component SMC3/TTN7 (1); Cell cycle organisation > mitosis and meiosis > sister chromatid separation > cohesin regulator complex > mitotic-specific Kleisin-type component SCC1 (3); Cell cycle organisation > mitosis and meiosis > sister chromatid separation > cohesin regulator complex > meiotic-specific Kleisin-type component SYN1 (2); Cell cycle organisation > mitosis and meiosis > sister chromatid separation > cohesin regulator complex > component SCC3 (1)
